Lipoprotein biosynthesis (N-acyl transfer) in Grimontia celer

Class: Protein modification. Proteins placed by automatic annotation (unreviewed entries).

Member: apolipoprotein N-acyltransferase (EC 2.3.1.269). Genes: lnt (GCE9029_00194, A0A128ETJ3)
  N-terminal S-1,2-diacyl-sn-glyceryl-L-cysteinyl-[lipoprotein] + a glycerophospholipid = N-acyl-S-1,2-diacyl-sn-glyceryl-L-cysteinyl-[lipoprotein] + a 2-acyl-sn-glycero-3-phospholipid + H(+) [RHEA:48228]
